Pathway: beta-Alanine metabolism - Caretta caretta (Loggerhead turtle)
KEGG pathway ccay00410
Organism: Caretta caretta (Loggerhead turtle) (Eukaryotes > Animals > Reptiles > Testudines)
Derived from the reference map by orthology, which does not show that the pathway is active here.
Class: Metabolism > Metabolism of other amino acids

[Pyrimidine degradation, uracil => beta-alanine, thymine => 3-aminoisobutanoate (module M00046, complete in this genome)]
1. Uracil <=> 5,6-Dihydrouracil. 5,6-Dihydrouracil + NADP+ <=> Uracil + NADPH + H+ (R00978, EC 1.3.1.2). Catalysed by dihydropyrimidine dehydrogenase (NADP+): DPYD (125640767).
2. 5,6-Dihydrouracil <=> 3-Ureidopropionate. 5,6-Dihydrouracil + H2O <=> 3-Ureidopropionate (R02269, EC 3.5.2.2). Catalysed by dihydropyrimidinase: DPYS (125632749).
3. 3-Ureidopropionate <=> beta-Alanine. 3-Ureidopropionate + H2O <=> beta-Alanine + CO2 + Ammonia (R00905, EC 3.5.1.6). Catalysed by beta-ureidopropionase: UPB1 (125622969).
4. New starting compound: Thymine => (R)-5,6-Dihydrothymine. (R)-5,6-Dihydrothymine + NADP+ <=> Thymine + NADPH + H+ (R01415, EC 1.3.1.2). Catalysed by dihydropyrimidine dehydrogenase (NADP+): DPYD.
5. (R)-5,6-Dihydrothymine => (R)-3-Ureidoisobutyrate. (R)-5,6-Dihydrothymine + H2O <=> (R)-3-Ureidoisobutyrate (R03055, EC 3.5.2.2). Catalysed by dihydropyrimidinase: DPYS.
6. (R)-3-Ureidoisobutyrate => (R)-3-Amino-2-methylpropanoate. (R)-3-Ureidoisobutyrate + H2O <=> (R)-3-Amino-2-methylpropanoate + CO2 + Ammonia (R04666, EC 3.5.1.6). Catalysed by beta-ureidopropionase: UPB1.

[Malonate semialdehyde pathway, propanoyl-CoA => acetyl-CoA (module M00013, partly present)]
1. Propanoyl-CoA <=> Propenoyl-CoA. Electron-transferring flavoprotein + Propanoyl-CoA <=> Reduced electron-transferring flavoprotein + Propenoyl-CoA (R04432, EC 1.3.8.1). Catalysed by butyryl-CoA dehydrogenase: ACADS (125622884). Alternatively: Propanoyl-CoA + Oxygen <=> Propenoyl-CoA + Hydrogen peroxide (R12356, EC 1.3.3.6). Catalysed by acyl-CoA oxidase: ACOX1 (125621078), ACOX3 (125636202).
2. Propenoyl-CoA <=> 3-Hydroxypropionyl-CoA. 3-Hydroxypropionyl-CoA <=> Propenoyl-CoA + H2O (R03045, EC 4.2.1.17). Catalysed by enoyl-CoA hydratase: ECHS1 (125640519); enoyl-CoA hydratase / 3-hydroxyacyl-CoA dehydrogenase / 3,2-trans-enoyl-CoA isomerase: EHHADH (125642408); enoyl-CoA hydratase / long-chain 3-hydroxyacyl-CoA dehydrogenase: HADHA (125634808).
3. 3-Hydroxypropionyl-CoA <=> 3-Hydroxypropanoate. 3-Hydroxypropanoate + CoA <=> 3-Hydroxypropionyl-CoA + H2O (R03158, EC 3.1.2.4). Catalysed by 3-hydroxyisobutyryl-CoA hydrolase: HIBCH (125644539).
4. 3-Hydroxypropanoate <=> 3-Oxopropanoate. Reaction R01608. No gene is listed for this step.
5. 3-Oxopropanoate => Acetyl-CoA. 3-Oxopropanoate + CoA + NAD+ <=> Acetyl-CoA + CO2 + NADH + H+ (R00705, EC 1.2.1.18, 1.2.1.27). Catalysed by malonate-semialdehyde dehydrogenase (acetylating) / methylmalonate-semialdehyde dehydrogenase: ALDH6A1 (125639236). Alternatively: 3-Oxopropanoate + CoA + NADP+ <=> Acetyl-CoA + CO2 + NADPH + H+ (R00706, EC 1.2.1.18). Catalysed by malonate-semialdehyde dehydrogenase (acetylating) / methylmalonate-semialdehyde dehydrogenase: ALDH6A1.

[Further reactions]
- beta-Alanine <=> 3-Oxopropanoate. beta-Alanine + 2-Oxoglutarate <=> 3-Oxopropanoate + L-Glutamate (R00908, EC 2.6.1.19). Catalysed by 4-aminobutyrate aminotransferase / (S)-3-amino-2-methylpropionate transaminase: ABAT (125643942).
- beta-Alanine <=> beta-Alanyl-L-lysine. ATP + L-Lysine + beta-Alanine <=> ADP + Orthophosphate + beta-Alanyl-L-lysine (R00910, EC 6.3.2.11). Catalysed by carnosine synthase: CARNS1 (125638658).
- beta-Alanine => beta-Alanyl-L-arginine. ATP + L-Arginine + beta-Alanine <=> ADP + Orthophosphate + beta-Alanyl-L-arginine (R00912, EC 6.3.2.11). Catalysed by carnosine synthase: CARNS1.
- beta-Alanine => Carnosine. ATP + L-Histidine + beta-Alanine <=> ADP + Orthophosphate + Carnosine (R01164, EC 6.3.2.11). Catalysed by carnosine synthase: CARNS1.
- Carnosine => beta-Alanine + L-Histidine. Carnosine + H2O <=> beta-Alanine + L-Histidine (R01166, EC 3.4.13.18, 3.4.13.20). Catalysed by beta-Ala-His dipeptidase: CNDP1 (125632248); cytosolic nonspecific dipeptidase: CNDP2 (125632247), 125632251.
- beta-Alanine => beta-Alanyl-N(pi)-methyl-L-histidine. ATP + N(pi)-Methyl-L-histidine + beta-Alanine <=> ADP + Orthophosphate + beta-Alanyl-N(pi)-methyl-L-histidine (R03286, EC 6.3.2.11). Catalysed by carnosine synthase: CARNS1.
- beta-Alanyl-N(pi)-methyl-L-histidine => beta-Alanine. beta-Alanyl-N(pi)-methyl-L-histidine + H2O <=> beta-Alanine + N(pi)-Methyl-L-histidine (R03288, EC 3.4.13.20). Catalysed by beta-Ala-His dipeptidase: CNDP1.
- L-Aspartate => beta-Alanine. L-Aspartate <=> beta-Alanine + CO2 (R00489, EC 4.1.1.11, 4.1.1.15). Catalysed by glutamate decarboxylase: 125631043, GAD2 (125631334), GAD1 (125644834); sulfinoalanine decarboxylase / aspartate 1-decarboxylase: CSAD (125629347), GADL1 (125631640).
- Malonyl-CoA => Acetyl-CoA. Malonyl-CoA <=> Acetyl-CoA + CO2 (R00233, EC 4.1.1.9). Catalysed by malonyl-CoA decarboxylase: MLYCD (125645348).
- Spermine => Spermidine + 3-Aminopropanal. Spermine + Oxygen + H2O <=> Spermidine + 3-Aminopropanal + Hydrogen peroxide (R09076, EC 1.5.3.16). Catalysed by spermine oxidase: SMOX (125635105).
- 3-Aminopropanal => beta-Alanine. 3-Aminopropanal + NAD+ + H2O <=> beta-Alanine + NADH + H+ (R00904, EC 1.2.1.3, 1.2.1.5). Catalysed by aldehyde dehydrogenase (NAD+): ALDH16A1 (125627874), ALDH2 (125622710); aldehyde dehydrogenase (NAD(P)+): 125638381, ALDH3B1 (125638382); aldehyde dehydrogenase family 9 member A1: ALDH9A1 (125641070); aldehyde dehydrogenase family 7 member A1: ALDH7A1 (125636818).
- 4-Aminobutyraldehyde => 4-Aminobutanoate. 4-Aminobutyraldehyde + NAD+ + H2O <=> 4-Aminobutanoate + NADH + H+ (R02549, EC 1.2.1.3). Catalysed by aldehyde dehydrogenase (NAD+): ALDH16A1, ALDH2; aldehyde dehydrogenase family 9 member A1: ALDH9A1; aldehyde dehydrogenase family 7 member A1: ALDH7A1.
- 1,3-Diaminopropane => 3-Aminopropanal. 1,3-Diaminopropane + Oxygen + H2O <=> 3-Aminopropanal + Ammonia + Hydrogen peroxide (R03139, EC 1.4.3.21). Catalysed by primary-amine oxidase: AOC3 (125626675).

[Compounds on the reference map, across all species]
Acetyl-CoA; L-Aspartate; Malonyl-CoA; beta-Alanine; Propanoyl-CoA; Uracil; L-Histidine; 3-Oxopropanoate; Spermidine; 4-Aminobutanoate; Malonate; Carnosine; 5,6-Dihydrouracil; 4-Aminobutyraldehyde; Spermine; Propynoate; Pantothenate; Propenoyl-CoA; 1,3-Diaminopropane; 3-Hydroxypropanoate; N-Acetyl-beta-alanine; beta-Alanyl-N(pi)-methyl-L-histidine; beta-Alanyl-CoA; 3-Ureidopropionate; D-4'-Phosphopantothenate; Quinolinate; beta-Alanyl-L-arginine; beta-Alanyl-L-lysine; 3-Aminopropanal; 3-Hydroxypropionyl-CoA; beta-Nitropropanoate; 3-Aminopropiononitrile

[Modules complete in this genome]
- Pyrimidine degradation, uracil => beta-alanine, thymine => 3-aminoisobutanoate (M00046)

[Related pathways]
- Fatty acid biosynthesis; Pyrimidine metabolism; Alanine, aspartate and glutamate metabolism; Arginine and proline metabolism; Propanoate metabolism; Pantothenate and CoA biosynthesis
